# Chloroalkane and chloroalkene degradation - Azospirillum oryzae
KEGG pathway aoz00625
Organism: Azospirillum oryzae (Prokaryotes > Bacteria > Alphaproteobacteria > Azospirillum)
The steps and any description are KEGG's general ones. This genome's genes are matched to them by orthology.
Only part of this genome's gene assignments is listed here.
Class: Metabolism > Xenobiotics biodegradation and metabolism

Reactions
  2-Chloroethanol => Chloroacetaldehyde. 2-Chloroethanol + 2 Ferricytochrome c <=> Chloroacetaldehyde + 2 Ferrocytochrome c + 2 H+ (R05285, EC 1.1.2.8). Catalysed by alcohol dehydrogenase (cytochrome c): HUE56_28805.
  Chloroacetaldehyde => Chloroacetic acid. Chloroacetaldehyde + NAD+ + H2O <=> Chloroacetic acid + NADH + H+ (R05286, EC 1.2.1.3). Catalysed by aldehyde dehydrogenase (NAD+): HUE56_02245, HUE56_23330.
  Chloroacetic acid => Glycolate. Chloroacetic acid + H2O <=> Glycolate + Hydrochloric acid (R05287, EC 3.8.1.2, 3.8.1.3). Catalysed by 2-haloacid dehalogenase: HUE56_02225; haloacetate dehalogenase: HUE56_06380, HUE56_09660.
  trans-3-Chloro-2-propene-1-ol => trans-3-Chloroallyl aldehyde. trans-3-Chloro-2-propene-1-ol + NAD+ <=> trans-3-Chloroallyl aldehyde + NADH + H+ (R05233, EC 1.1.1.1). Catalysed by alcohol dehydrogenase: HUE56_01345; S-(hydroxymethyl)glutathione dehydrogenase / alcohol dehydrogenase: HUE56_02875; acetaldehyde dehydrogenase / alcohol dehydrogenase: adhE (HUE56_25325).
  trans-3-Chloroallyl aldehyde => trans-3-Chloroacrylic acid. trans-3-Chloroallyl aldehyde + H2O <=> trans-3-Chloroacrylic acid + 2 H+ (R05237, EC 1.2.1.3). Catalysed by aldehyde dehydrogenase (NAD+): HUE56_02245, HUE56_23330.
  cis-3-Chloro-2-propene-1-ol => cis-3-Chloroallyl aldehyde. cis-3-Chloro-2-propene-1-ol + NAD+ <=> cis-3-Chloroallyl aldehyde + NADH + H+ (R05234, EC 1.1.1.1). Catalysed by alcohol dehydrogenase: HUE56_01345; S-(hydroxymethyl)glutathione dehydrogenase / alcohol dehydrogenase: HUE56_02875; acetaldehyde dehydrogenase / alcohol dehydrogenase: adhE.
  cis-3-Chloroallyl aldehyde => cis-3-Chloroacrylic acid. cis-3-Chloroallyl aldehyde + H2O <=> cis-3-Chloroacrylic acid + 2 H+ (R05238, EC 1.2.1.3). Catalysed by aldehyde dehydrogenase (NAD+): HUE56_02245, HUE56_23330.
  Acetylene => Ethylene. Acetylene + Reduced ferredoxin + 2 H+ + ATP + H2O <=> Ethylene + Oxidized ferredoxin + ADP + Orthophosphate (R05496, EC 1.18.6.1). Catalysed by nitrogenase molybdenum-iron protein alpha chain: nifD (HUE56_19895); nitrogenase iron protein NifH: nifH (HUE56_19890); nitrogenase molybdenum-iron protein beta chain: nifK (HUE56_19900).
